Prephenate biosynthesis in Allopseudospirillum japonicum

Class: Metabolic intermediate biosynthesis. Proteins placed by automatic annotation (unreviewed entries).

Sub-pathway: prephenate from chorismate
Step 1 of 1: chorismate mutase (EC 5.4.99.5); prephenate dehydratase (EC 4.2.1.51). Genes: SAMN05421831_106114 (A0A1H6SMX2)
  chorismate = prephenate [RHEA:13897]
  prephenate + H(+) = 3-phenylpyruvate + CO2 + H2O [RHEA:21648]
